Organism: Megasphaera elsdenii DSM 20460. Proteins placed by automatic annotation (unreviewed entries).

Member: beta-ketoacyl-[acyl-carrier-protein] synthase III (EC 2.3.1.180); branched-chain beta-ketoacyl-[acyl-carrier-protein] synthase (EC 2.3.1.300). Genes: fabH (MELS_0072, G0VR51)
  malonyl-[ACP] + acetyl-CoA + H(+) = 3-oxobutanoyl-[ACP] + CO2 + CoA [RHEA:12080]
  2-methylpropanoyl-CoA + malonyl-[ACP] + H(+) = 4-methyl-3-oxopentanoyl-[ACP] + CO2 + CoA [RHEA:42268]
  3-methylbutanoyl-CoA + malonyl-[ACP] + H(+) = 5-methyl-3-oxohexanoyl-[ACP] + CO2 + CoA [RHEA:42272]
  (2S)-2-methylbutanoyl-CoA + malonyl-[ACP] + H(+) = (4S)-4-methyl-3-oxohexanoyl-[ACP] + CO2 + CoA [RHEA:42276]
Member: 3-oxoacyl-[acyl-carrier-protein] reductase (EC 1.1.1.100). Genes: MELS_0070 (G0VR49)
  a (3R)-hydroxyacyl-[ACP] + NADP(+) = a 3-oxoacyl-[ACP] + NADPH + H(+) [RHEA:17397]
Member: beta-ketoacyl-[acyl-carrier-protein] synthase I (EC 2.3.1.41); beta-ketoacyl-[acyl-carrier-protein] synthase II (EC 2.3.1.179). Genes: MELS_0067 (G0VR46)
  a fatty acyl-[ACP] + malonyl-[ACP] + H(+) = a 3-oxoacyl-[ACP] + holo-[ACP] + CO2 [RHEA:22836]
  (9Z)-hexadecenoyl-[ACP] + malonyl-[ACP] + H(+) = 3-oxo-(11Z)-octadecenoyl-[ACP] + holo-[ACP] + CO2 [RHEA:55040]
Other members. Genes: acpP (MELS_0069, G0VR48)

Pathway: fatty acid biosynthesis (lipid metabolism) in Megasphaera elsdenii DSM 20460.
